Metabolism and regulation (part 1 of 2)

Organism: Aegilops umbellulata
Source: Plant Reactome R-AUM-2744345; GO: metabolic process (GO:0008152)

Inferred computationally, by protein orthology, from the curated rice pathway; names of forms and residue numbers follow that pathway's proteins.

Child pathways:
- Generation of precursor metabolites and energy
- Amino acid metabolism
- Amine and polyamine biosynthesis
- Carbohydrate metabolism
- Cofactor biosyntheses
- Detoxification
- Hormone signaling, transport, and metabolism
- Secondary metabolism
- Fatty acid and lipid metabolism
- Inorganic nutrients metabolism
- Nucleotide metabolism
- Photorespiration

Genes (sub-pathways included) (1119): AeUmb.TA1851.r1.1UG0000170, AeUmb.TA1851.r1.1UG0000750, AeUmb.TA1851.r1.1UG0001190, AeUmb.TA1851.r1.1UG0001240, AeUmb.TA1851.r1.1UG0001400, AeUmb.TA1851.r1.1UG0002890, AeUmb.TA1851.r1.1UG0002930, AeUmb.TA1851.r1.1UG0002960, AeUmb.TA1851.r1.1UG0003400, AeUmb.TA1851.r1.1UG0003570, AeUmb.TA1851.r1.1UG0003590, AeUmb.TA1851.r1.1UG0003600, AeUmb.TA1851.r1.1UG0003610, AeUmb.TA1851.r1.1UG0003930, AeUmb.TA1851.r1.1UG0004340, AeUmb.TA1851.r1.1UG0005090, AeUmb.TA1851.r1.1UG0005130, AeUmb.TA1851.r1.1UG0005870, AeUmb.TA1851.r1.1UG0006280, AeUmb.TA1851.r1.1UG0006600, AeUmb.TA1851.r1.1UG0006630, AeUmb.TA1851.r1.1UG0007320, AeUmb.TA1851.r1.1UG0007480, AeUmb.TA1851.r1.1UG0007510, AeUmb.TA1851.r1.1UG0008460, AeUmb.TA1851.r1.1UG0008930, AeUmb.TA1851.r1.1UG0009370, AeUmb.TA1851.r1.1UG0009790, AeUmb.TA1851.r1.1UG0009810, AeUmb.TA1851.r1.1UG0010130, AeUmb.TA1851.r1.1UG0011120, AeUmb.TA1851.r1.1UG0011290, AeUmb.TA1851.r1.1UG0011340, AeUmb.TA1851.r1.1UG0011810, AeUmb.TA1851.r1.1UG0013270, AeUmb.TA1851.r1.1UG0014040, AeUmb.TA1851.r1.1UG0014410, AeUmb.TA1851.r1.1UG0014700, AeUmb.TA1851.r1.1UG0015090, AeUmb.TA1851.r1.1UG0015330, AeUmb.TA1851.r1.1UG0016060, AeUmb.TA1851.r1.1UG0016520, AeUmb.TA1851.r1.1UG0016960, AeUmb.TA1851.r1.1UG0017050, AeUmb.TA1851.r1.1UG0017070, AeUmb.TA1851.r1.1UG0017280, AeUmb.TA1851.r1.1UG0017500, AeUmb.TA1851.r1.1UG0017960, AeUmb.TA1851.r1.1UG0018220, AeUmb.TA1851.r1.1UG0018280, AeUmb.TA1851.r1.1UG0018560, AeUmb.TA1851.r1.1UG0018630, AeUmb.TA1851.r1.1UG0018710, AeUmb.TA1851.r1.1UG0019020, AeUmb.TA1851.r1.1UG0019130, AeUmb.TA1851.r1.1UG0019210, AeUmb.TA1851.r1.1UG0019240, AeUmb.TA1851.r1.1UG0019340, AeUmb.TA1851.r1.1UG0019380, AeUmb.TA1851.r1.1UG0019980, AeUmb.TA1851.r1.1UG0020010, AeUmb.TA1851.r1.1UG0020070, AeUmb.TA1851.r1.1UG0020340, AeUmb.TA1851.r1.1UG0020440, AeUmb.TA1851.r1.1UG0020450, AeUmb.TA1851.r1.1UG0020520, AeUmb.TA1851.r1.1UG0020610, AeUmb.TA1851.r1.1UG0020620, AeUmb.TA1851.r1.1UG0021070, AeUmb.TA1851.r1.1UG0021170, AeUmb.TA1851.r1.1UG0022000, AeUmb.TA1851.r1.1UG0023120, AeUmb.TA1851.r1.1UG0023190, AeUmb.TA1851.r1.1UG0024010, AeUmb.TA1851.r1.1UG0024060, AeUmb.TA1851.r1.1UG0024790, AeUmb.TA1851.r1.1UG0024850, AeUmb.TA1851.r1.1UG0025110, AeUmb.TA1851.r1.1UG0026060, AeUmb.TA1851.r1.1UG0026260, AeUmb.TA1851.r1.1UG0026910, AeUmb.TA1851.r1.1UG0027240, AeUmb.TA1851.r1.1UG0027490, AeUmb.TA1851.r1.1UG0027900, AeUmb.TA1851.r1.1UG0029340, AeUmb.TA1851.r1.1UG0030420, AeUmb.TA1851.r1.1UG0030520, AeUmb.TA1851.r1.1UG0030670, AeUmb.TA1851.r1.1UG0032150, AeUmb.TA1851.r1.1UG0032200, AeUmb.TA1851.r1.1UG0032210, AeUmb.TA1851.r1.1UG0032220, AeUmb.TA1851.r1.1UG0032840, AeUmb.TA1851.r1.1UG0033100, AeUmb.TA1851.r1.1UG0033180, AeUmb.TA1851.r1.1UG0033620, AeUmb.TA1851.r1.1UG0034010, AeUmb.TA1851.r1.1UG0034860, AeUmb.TA1851.r1.1UG0034930, AeUmb.TA1851.r1.2UG0001140, AeUmb.TA1851.r1.2UG0002340, AeUmb.TA1851.r1.2UG0002630, AeUmb.TA1851.r1.2UG0002840, AeUmb.TA1851.r1.2UG0003150, AeUmb.TA1851.r1.2UG0003300, AeUmb.TA1851.r1.2UG0003330, AeUmb.TA1851.r1.2UG0003420, AeUmb.TA1851.r1.2UG0003530, AeUmb.TA1851.r1.2UG0003980, AeUmb.TA1851.r1.2UG0004170, AeUmb.TA1851.r1.2UG0004980, AeUmb.TA1851.r1.2UG0005010, AeUmb.TA1851.r1.2UG0005250, AeUmb.TA1851.r1.2UG0005840, AeUmb.TA1851.r1.2UG0005900, AeUmb.TA1851.r1.2UG0006330, AeUmb.TA1851.r1.2UG0006360, AeUmb.TA1851.r1.2UG0007320, AeUmb.TA1851.r1.2UG0007890, AeUmb.TA1851.r1.2UG0008090, AeUmb.TA1851.r1.2UG0008550, AeUmb.TA1851.r1.2UG0008770, AeUmb.TA1851.r1.2UG0008820, AeUmb.TA1851.r1.2UG0009480, AeUmb.TA1851.r1.2UG0010420, AeUmb.TA1851.r1.2UG0010460, AeUmb.TA1851.r1.2UG0010910, AeUmb.TA1851.r1.2UG0011170, AeUmb.TA1851.r1.2UG0011570, AeUmb.TA1851.r1.2UG0011900, AeUmb.TA1851.r1.2UG0011910, AeUmb.TA1851.r1.2UG0011950, AeUmb.TA1851.r1.2UG0012630, AeUmb.TA1851.r1.2UG0013070, AeUmb.TA1851.r1.2UG0013580, AeUmb.TA1851.r1.2UG0013600, AeUmb.TA1851.r1.2UG0013760, AeUmb.TA1851.r1.2UG0014530, AeUmb.TA1851.r1.2UG0014840, AeUmb.TA1851.r1.2UG0015010, AeUmb.TA1851.r1.2UG0015040, AeUmb.TA1851.r1.2UG0015610, AeUmb.TA1851.r1.2UG0015880, AeUmb.TA1851.r1.2UG0016280, AeUmb.TA1851.r1.2UG0017270, AeUmb.TA1851.r1.2UG0017360, AeUmb.TA1851.r1.2UG0017810, AeUmb.TA1851.r1.2UG0017860, AeUmb.TA1851.r1.2UG0017970, AeUmb.TA1851.r1.2UG0018160, AeUmb.TA1851.r1.2UG0018580, AeUmb.TA1851.r1.2UG0018800, AeUmb.TA1851.r1.2UG0018900, AeUmb.TA1851.r1.2UG0018950, AeUmb.TA1851.r1.2UG0019170, AeUmb.TA1851.r1.2UG0020030, AeUmb.TA1851.r1.2UG0021470, AeUmb.TA1851.r1.2UG0021480, AeUmb.TA1851.r1.2UG0021610, AeUmb.TA1851.r1.2UG0021720, AeUmb.TA1851.r1.2UG0021940, AeUmb.TA1851.r1.2UG0023120, AeUmb.TA1851.r1.2UG0023180, AeUmb.TA1851.r1.2UG0023760, AeUmb.TA1851.r1.2UG0023900, AeUmb.TA1851.r1.2UG0023910, AeUmb.TA1851.r1.2UG0023920, AeUmb.TA1851.r1.2UG0024080, AeUmb.TA1851.r1.2UG0024410, AeUmb.TA1851.r1.2UG0024760, AeUmb.TA1851.r1.2UG0024930, AeUmb.TA1851.r1.2UG0025140, AeUmb.TA1851.r1.2UG0025270, AeUmb.TA1851.r1.2UG0025570, AeUmb.TA1851.r1.2UG0025660, AeUmb.TA1851.r1.2UG0025680, AeUmb.TA1851.r1.2UG0025690, AeUmb.TA1851.r1.2UG0026010, AeUmb.TA1851.r1.2UG0026440, AeUmb.TA1851.r1.2UG0026590, AeUmb.TA1851.r1.2UG0026830, AeUmb.TA1851.r1.2UG0027260, AeUmb.TA1851.r1.2UG0027270, AeUmb.TA1851.r1.2UG0027340, AeUmb.TA1851.r1.2UG0027370, AeUmb.TA1851.r1.2UG0027880, AeUmb.TA1851.r1.2UG0028280, AeUmb.TA1851.r1.2UG0028730, AeUmb.TA1851.r1.2UG0030500, AeUmb.TA1851.r1.2UG0031350, AeUmb.TA1851.r1.2UG0031630, AeUmb.TA1851.r1.2UG0031690, AeUmb.TA1851.r1.2UG0032300, AeUmb.TA1851.r1.2UG0032310, AeUmb.TA1851.r1.2UG0032400, AeUmb.TA1851.r1.2UG0032590, AeUmb.TA1851.r1.2UG0032600, AeUmb.TA1851.r1.2UG0033190, AeUmb.TA1851.r1.2UG0033650, AeUmb.TA1851.r1.2UG0034450, AeUmb.TA1851.r1.2UG0034470, AeUmb.TA1851.r1.2UG0034540, AeUmb.TA1851.r1.2UG0034600, AeUmb.TA1851.r1.2UG0034800, AeUmb.TA1851.r1.2UG0034810, AeUmb.TA1851.r1.2UG0035370, AeUmb.TA1851.r1.2UG0035400, AeUmb.TA1851.r1.2UG0036520, AeUmb.TA1851.r1.2UG0036790, AeUmb.TA1851.r1.2UG0036800, AeUmb.TA1851.r1.2UG0036810, AeUmb.TA1851.r1.2UG0036910, AeUmb.TA1851.r1.2UG0037310, AeUmb.TA1851.r1.2UG0037390, AeUmb.TA1851.r1.2UG0037400, AeUmb.TA1851.r1.2UG0037410, AeUmb.TA1851.r1.2UG0037600, AeUmb.TA1851.r1.2UG0037910, AeUmb.TA1851.r1.2UG0037930, AeUmb.TA1851.r1.2UG0038120, AeUmb.TA1851.r1.2UG0038260, AeUmb.TA1851.r1.2UG0038270, AeUmb.TA1851.r1.2UG0038280, AeUmb.TA1851.r1.2UG0038610, AeUmb.TA1851.r1.2UG0039410, AeUmb.TA1851.r1.2UG0040490, AeUmb.TA1851.r1.2UG0040830, AeUmb.TA1851.r1.2UG0041370, AeUmb.TA1851.r1.2UG0041630, AeUmb.TA1851.r1.2UG0042050, AeUmb.TA1851.r1.2UG0043690, AeUmb.TA1851.r1.2UG0044050, AeUmb.TA1851.r1.2UG0044230, AeUmb.TA1851.r1.2UG0044370, AeUmb.TA1851.r1.2UG0044400, AeUmb.TA1851.r1.2UG0044480, AeUmb.TA1851.r1.2UG0044890, AeUmb.TA1851.r1.2UG0045210, AeUmb.TA1851.r1.2UG0045240, AeUmb.TA1851.r1.2UG0045550, AeUmb.TA1851.r1.2UG0045820, AeUmb.TA1851.r1.2UG0046080, AeUmb.TA1851.r1.2UG0046200, AeUmb.TA1851.r1.2UG0046230, AeUmb.TA1851.r1.2UG0046360, AeUmb.TA1851.r1.2UG0046390, AeUmb.TA1851.r1.2UG0046510, AeUmb.TA1851.r1.2UG0046540, AeUmb.TA1851.r1.2UG0046910, AeUmb.TA1851.r1.2UG0046950, AeUmb.TA1851.r1.2UG0047290, AeUmb.TA1851.r1.2UG0047300, AeUmb.TA1851.r1.2UG0048580, AeUmb.TA1851.r1.2UG0049000, AeUmb.TA1851.r1.2UG0049010, AeUmb.TA1851.r1.2UG0049380, AeUmb.TA1851.r1.2UG0049640, AeUmb.TA1851.r1.2UG0049680, AeUmb.TA1851.r1.2UG0050030, AeUmb.TA1851.r1.2UG0050070, AeUmb.TA1851.r1.2UG0050100, AeUmb.TA1851.r1.2UG0050110, AeUmb.TA1851.r1.2UG0050420, AeUmb.TA1851.r1.2UG0050880, AeUmb.TA1851.r1.2UG0050900, AeUmb.TA1851.r1.2UG0050920, AeUmb.TA1851.r1.2UG0050940, AeUmb.TA1851.r1.2UG0051120, AeUmb.TA1851.r1.2UG0052540, AeUmb.TA1851.r1.2UG0053030, AeUmb.TA1851.r1.2UG0053600, AeUmb.TA1851.r1.3UG0000080, AeUmb.TA1851.r1.3UG0000200, AeUmb.TA1851.r1.3UG0000270, AeUmb.TA1851.r1.3UG0000720, AeUmb.TA1851.r1.3UG0000870, AeUmb.TA1851.r1.3UG0001670, AeUmb.TA1851.r1.3UG0001700, AeUmb.TA1851.r1.3UG0001720, AeUmb.TA1851.r1.3UG0001740, AeUmb.TA1851.r1.3UG0002140, AeUmb.TA1851.r1.3UG0002650, AeUmb.TA1851.r1.3UG0002680, AeUmb.TA1851.r1.3UG0002870, AeUmb.TA1851.r1.3UG0003130, AeUmb.TA1851.r1.3UG0004460, AeUmb.TA1851.r1.3UG0004860, AeUmb.TA1851.r1.3UG0005040, AeUmb.TA1851.r1.3UG0005060, AeUmb.TA1851.r1.3UG0005270, AeUmb.TA1851.r1.3UG0005580, AeUmb.TA1851.r1.3UG0006080, AeUmb.TA1851.r1.3UG0006380, AeUmb.TA1851.r1.3UG0006840, AeUmb.TA1851.r1.3UG0007350, AeUmb.TA1851.r1.3UG0008180, AeUmb.TA1851.r1.3UG0009500, AeUmb.TA1851.r1.3UG0009580, AeUmb.TA1851.r1.3UG0010160, AeUmb.TA1851.r1.3UG0010180, AeUmb.TA1851.r1.3UG0010700, AeUmb.TA1851.r1.3UG0012750, AeUmb.TA1851.r1.3UG0013010, AeUmb.TA1851.r1.3UG0013100, AeUmb.TA1851.r1.3UG0013120, AeUmb.TA1851.r1.3UG0013260, AeUmb.TA1851.r1.3UG0013420, AeUmb.TA1851.r1.3UG0014130, AeUmb.TA1851.r1.3UG0014440, AeUmb.TA1851.r1.3UG0014600, AeUmb.TA1851.r1.3UG0014880, AeUmb.TA1851.r1.3UG0014900, AeUmb.TA1851.r1.3UG0014960, AeUmb.TA1851.r1.3UG0015030, AeUmb.TA1851.r1.3UG0015190, AeUmb.TA1851.r1.3UG0015480, AeUmb.TA1851.r1.3UG0015640, AeUmb.TA1851.r1.3UG0016030, AeUmb.TA1851.r1.3UG0016120, AeUmb.TA1851.r1.3UG0016320, AeUmb.TA1851.r1.3UG0016780, AeUmb.TA1851.r1.3UG0016830, AeUmb.TA1851.r1.3UG0017160, AeUmb.TA1851.r1.3UG0017570, AeUmb.TA1851.r1.3UG0018080, AeUmb.TA1851.r1.3UG0018240, AeUmb.TA1851.r1.3UG0018310, AeUmb.TA1851.r1.3UG0018830, AeUmb.TA1851.r1.3UG0018970, AeUmb.TA1851.r1.3UG0019240, AeUmb.TA1851.r1.3UG0019250, AeUmb.TA1851.r1.3UG0019420, AeUmb.TA1851.r1.3UG0019520, AeUmb.TA1851.r1.3UG0019850, AeUmb.TA1851.r1.3UG0019950, AeUmb.TA1851.r1.3UG0020300, AeUmb.TA1851.r1.3UG0020580, AeUmb.TA1851.r1.3UG0020760, AeUmb.TA1851.r1.3UG0021630, AeUmb.TA1851.r1.3UG0022110, AeUmb.TA1851.r1.3UG0022270, AeUmb.TA1851.r1.3UG0022510, AeUmb.TA1851.r1.3UG0022550, AeUmb.TA1851.r1.3UG0022580, AeUmb.TA1851.r1.3UG0022590, AeUmb.TA1851.r1.3UG0022800, AeUmb.TA1851.r1.3UG0022810, AeUmb.TA1851.r1.3UG0023160, AeUmb.TA1851.r1.3UG0023310, AeUmb.TA1851.r1.3UG0023500, AeUmb.TA1851.r1.3UG0023660, AeUmb.TA1851.r1.3UG0024030, AeUmb.TA1851.r1.3UG0024970, AeUmb.TA1851.r1.3UG0025520, AeUmb.TA1851.r1.3UG0025610, AeUmb.TA1851.r1.3UG0025850, AeUmb.TA1851.r1.3UG0025910, AeUmb.TA1851.r1.3UG0025970, AeUmb.TA1851.r1.3UG0026220, AeUmb.TA1851.r1.3UG0026480, AeUmb.TA1851.r1.3UG0026920, AeUmb.TA1851.r1.3UG0028310, AeUmb.TA1851.r1.3UG0028320, AeUmb.TA1851.r1.3UG0028540, AeUmb.TA1851.r1.3UG0029650, AeUmb.TA1851.r1.3UG0030580, AeUmb.TA1851.r1.3UG0031970, AeUmb.TA1851.r1.3UG0033370, AeUmb.TA1851.r1.3UG0033380, AeUmb.TA1851.r1.3UG0033500, AeUmb.TA1851.r1.3UG0033630, AeUmb.TA1851.r1.3UG0033650, AeUmb.TA1851.r1.3UG0034120, AeUmb.TA1851.r1.3UG0035340, AeUmb.TA1851.r1.3UG0035880, AeUmb.TA1851.r1.3UG0035900, AeUmb.TA1851.r1.3UG0036740, AeUmb.TA1851.r1.3UG0036860, AeUmb.TA1851.r1.3UG0037180, AeUmb.TA1851.r1.3UG0038010, AeUmb.TA1851.r1.3UG0038090, AeUmb.TA1851.r1.3UG0038320, AeUmb.TA1851.r1.3UG0039900, AeUmb.TA1851.r1.3UG0039930, AeUmb.TA1851.r1.3UG0039940, AeUmb.TA1851.r1.3UG0040520, AeUmb.TA1851.r1.3UG0041030, AeUmb.TA1851.r1.3UG0041080, AeUmb.TA1851.r1.3UG0041540, AeUmb.TA1851.r1.3UG0041580, AeUmb.TA1851.r1.3UG0041990, AeUmb.TA1851.r1.3UG0042320, AeUmb.TA1851.r1.3UG0042650, AeUmb.TA1851.r1.3UG0043600, AeUmb.TA1851.r1.3UG0043880, AeUmb.TA1851.r1.4UG0000290, AeUmb.TA1851.r1.4UG0000320, AeUmb.TA1851.r1.4UG0000850, AeUmb.TA1851.r1.4UG0002330, AeUmb.TA1851.r1.4UG0002710, AeUmb.TA1851.r1.4UG0002840, AeUmb.TA1851.r1.4UG0003580, AeUmb.TA1851.r1.4UG0003610, AeUmb.TA1851.r1.4UG0003800, AeUmb.TA1851.r1.4UG0004720, AeUmb.TA1851.r1.4UG0004960, AeUmb.TA1851.r1.4UG0005650, AeUmb.TA1851.r1.4UG0005950, AeUmb.TA1851.r1.4UG0006590, AeUmb.TA1851.r1.4UG0006760, AeUmb.TA1851.r1.4UG0007260, AeUmb.TA1851.r1.4UG0007430, AeUmb.TA1851.r1.4UG0007560, AeUmb.TA1851.r1.4UG0007980, AeUmb.TA1851.r1.4UG0008030, AeUmb.TA1851.r1.4UG0008470, AeUmb.TA1851.r1.4UG0008760, AeUmb.TA1851.r1.4UG0008770, AeUmb.TA1851.r1.4UG0009190, AeUmb.TA1851.r1.4UG0009760, AeUmb.TA1851.r1.4UG0009810, AeUmb.TA1851.r1.4UG0010040, AeUmb.TA1851.r1.4UG0010240, AeUmb.TA1851.r1.4UG0010530, AeUmb.TA1851.r1.4UG0010970, AeUmb.TA1851.r1.4UG0011000, AeUmb.TA1851.r1.4UG0011080, AeUmb.TA1851.r1.4UG0011090, AeUmb.TA1851.r1.4UG0011220, AeUmb.TA1851.r1.4UG0011370, AeUmb.TA1851.r1.4UG0011890, AeUmb.TA1851.r1.4UG0012760, AeUmb.TA1851.r1.4UG0012870, AeUmb.TA1851.r1.4UG0012890, AeUmb.TA1851.r1.4UG0013070, AeUmb.TA1851.r1.4UG0013550, AeUmb.TA1851.r1.4UG0013610, AeUmb.TA1851.r1.4UG0013670, AeUmb.TA1851.r1.4UG0013740, AeUmb.TA1851.r1.4UG0013900, AeUmb.TA1851.r1.4UG0014220, AeUmb.TA1851.r1.4UG0014360, AeUmb.TA1851.r1.4UG0014520, AeUmb.TA1851.r1.4UG0014590, AeUmb.TA1851.r1.4UG0014720, AeUmb.TA1851.r1.4UG0014740, AeUmb.TA1851.r1.4UG0014990, AeUmb.TA1851.r1.4UG0015060, AeUmb.TA1851.r1.4UG0015370, AeUmb.TA1851.r1.4UG0015510, AeUmb.TA1851.r1.4UG0015600, AeUmb.TA1851.r1.4UG0015860, AeUmb.TA1851.r1.4UG0016600, AeUmb.TA1851.r1.4UG0017260, AeUmb.TA1851.r1.4UG0017380, AeUmb.TA1851.r1.4UG0017620, AeUmb.TA1851.r1.4UG0017680, AeUmb.TA1851.r1.4UG0017780, AeUmb.TA1851.r1.4UG0017980, AeUmb.TA1851.r1.4UG0017990, AeUmb.TA1851.r1.4UG0018340, AeUmb.TA1851.r1.4UG0018720, AeUmb.TA1851.r1.4UG0018730, AeUmb.TA1851.r1.4UG0018740, AeUmb.TA1851.r1.4UG0018760, AeUmb.TA1851.r1.4UG0019100, AeUmb.TA1851.r1.4UG0019120, AeUmb.TA1851.r1.4UG0019410, AeUmb.TA1851.r1.4UG0019980, AeUmb.TA1851.r1.4UG0020110, AeUmb.TA1851.r1.4UG0020180, AeUmb.TA1851.r1.4UG0020530, AeUmb.TA1851.r1.4UG0020550, AeUmb.TA1851.r1.4UG0020680, AeUmb.TA1851.r1.4UG0020720, AeUmb.TA1851.r1.4UG0021070, AeUmb.TA1851.r1.4UG0021470, AeUmb.TA1851.r1.4UG0021800, AeUmb.TA1851.r1.4UG0022150, AeUmb.TA1851.r1.4UG0022830, AeUmb.TA1851.r1.4UG0023260, AeUmb.TA1851.r1.4UG0023310, AeUmb.TA1851.r1.4UG0023650, AeUmb.TA1851.r1.4UG0023870, AeUmb.TA1851.r1.4UG0023890, AeUmb.TA1851.r1.4UG0023980, AeUmb.TA1851.r1.4UG0024090, AeUmb.TA1851.r1.4UG0024130, AeUmb.TA1851.r1.4UG0024370, AeUmb.TA1851.r1.4UG0024640, AeUmb.TA1851.r1.4UG0024870, AeUmb.TA1851.r1.4UG0025650, AeUmb.TA1851.r1.4UG0025760, AeUmb.TA1851.r1.4UG0025800, AeUmb.TA1851.r1.4UG0026060, AeUmb.TA1851.r1.4UG0026100, AeUmb.TA1851.r1.4UG0026240, AeUmb.TA1851.r1.4UG0026300, AeUmb.TA1851.r1.4UG0026320, AeUmb.TA1851.r1.4UG0026390, AeUmb.TA1851.r1.4UG0026840, AeUmb.TA1851.r1.4UG0026850, AeUmb.TA1851.r1.4UG0026870, AeUmb.TA1851.r1.4UG0027210, AeUmb.TA1851.r1.4UG0027260, AeUmb.TA1851.r1.4UG0027270, AeUmb.TA1851.r1.4UG0027500, AeUmb.TA1851.r1.4UG0027620, AeUmb.TA1851.r1.4UG0027790, AeUmb.TA1851.r1.4UG0027850, AeUmb.TA1851.r1.4UG0028800, AeUmb.TA1851.r1.4UG0029130, AeUmb.TA1851.r1.4UG0029280, AeUmb.TA1851.r1.4UG0029550, AeUmb.TA1851.r1.4UG0029640, AeUmb.TA1851.r1.4UG0030160, AeUmb.TA1851.r1.4UG0030240, AeUmb.TA1851.r1.4UG0030260, AeUmb.TA1851.r1.4UG0030580, AeUmb.TA1851.r1.4UG0031000, AeUmb.TA1851.r1.4UG0031050, AeUmb.TA1851.r1.4UG0031110, AeUmb.TA1851.r1.4UG0031360, AeUmb.TA1851.r1.4UG0031390, AeUmb.TA1851.r1.4UG0031540, AeUmb.TA1851.r1.4UG0031560, AeUmb.TA1851.r1.4UG0032010, AeUmb.TA1851.r1.4UG0032130, AeUmb.TA1851.r1.4UG0032140, AeUmb.TA1851.r1.4UG0032670, AeUmb.TA1851.r1.4UG0032680, AeUmb.TA1851.r1.4UG0032770, AeUmb.TA1851.r1.4UG0032970, AeUmb.TA1851.r1.4UG0033110, AeUmb.TA1851.r1.4UG0033130, AeUmb.TA1851.r1.4UG0033170, AeUmb.TA1851.r1.4UG0033720, AeUmb.TA1851.r1.4UG0033730, AeUmb.TA1851.r1.4UG0033860, AeUmb.TA1851.r1.4UG0034000, AeUmb.TA1851.r1.4UG0034260, AeUmb.TA1851.r1.4UG0034830, AeUmb.TA1851.r1.4UG0034920, AeUmb.TA1851.r1.4UG0034930, AeUmb.TA1851.r1.4UG0035210, AeUmb.TA1851.r1.4UG0035230, AeUmb.TA1851.r1.4UG0035470, AeUmb.TA1851.r1.4UG0035510, AeUmb.TA1851.r1.4UG0035730, AeUmb.TA1851.r1.4UG0037220, AeUmb.TA1851.r1.4UG0037730, AeUmb.TA1851.r1.4UG0037820, AeUmb.TA1851.r1.4UG0038050, AeUmb.TA1851.r1.4UG0039490, AeUmb.TA1851.r1.4UG0039520, AeUmb.TA1851.r1.4UG0039680, AeUmb.TA1851.r1.4UG0039800, AeUmb.TA1851.r1.4UG0040580, AeUmb.TA1851.r1.4UG0040690, AeUmb.TA1851.r1.4UG0040700, AeUmb.TA1851.r1.4UG0040730, AeUmb.TA1851.r1.4UG0041080, AeUmb.TA1851.r1.4UG0041200, AeUmb.TA1851.r1.4UG0041310, AeUmb.TA1851.r1.4UG0041530, AeUmb.TA1851.r1.4UG0041540, AeUmb.TA1851.r1.4UG0041830, AeUmb.TA1851.r1.4UG0042530, AeUmb.TA1851.r1.4UG0042600, AeUmb.TA1851.r1.4UG0043350, AeUmb.TA1851.r1.4UG0043860, AeUmb.TA1851.r1.4UG0044780, AeUmb.TA1851.r1.4UG0045020, AeUmb.TA1851.r1.4UG0045260, AeUmb.TA1851.r1.5UG0001110, AeUmb.TA1851.r1.5UG0001370, AeUmb.TA1851.r1.5UG0001410, AeUmb.TA1851.r1.5UG0001420, AeUmb.TA1851.r1.5UG0001660, AeUmb.TA1851.r1.5UG0001690, AeUmb.TA1851.r1.5UG0001760, AeUmb.TA1851.r1.5UG0002150, AeUmb.TA1851.r1.5UG0002400, AeUmb.TA1851.r1.5UG0002440, AeUmb.TA1851.r1.5UG0002450, AeUmb.TA1851.r1.5UG0002660, AeUmb.TA1851.r1.5UG0002690, AeUmb.TA1851.r1.5UG0003000, AeUmb.TA1851.r1.5UG0003360, AeUmb.TA1851.r1.5UG0003400, AeUmb.TA1851.r1.5UG0003640, AeUmb.TA1851.r1.5UG0004000, AeUmb.TA1851.r1.5UG0004110, AeUmb.TA1851.r1.5UG0005390, AeUmb.TA1851.r1.5UG0005700, AeUmb.TA1851.r1.5UG0005780, AeUmb.TA1851.r1.5UG0005880, AeUmb.TA1851.r1.5UG0006320, AeUmb.TA1851.r1.5UG0006500, AeUmb.TA1851.r1.5UG0006540, AeUmb.TA1851.r1.5UG0006670, AeUmb.TA1851.r1.5UG0007760, AeUmb.TA1851.r1.5UG0009940, AeUmb.TA1851.r1.5UG0010140, AeUmb.TA1851.r1.5UG0010230, AeUmb.TA1851.r1.5UG0010690, AeUmb.TA1851.r1.5UG0010730, AeUmb.TA1851.r1.5UG0010810, AeUmb.TA1851.r1.5UG0010850, AeUmb.TA1851.r1.5UG0010890, AeUmb.TA1851.r1.5UG0010920, AeUmb.TA1851.r1.5UG0011340, AeUmb.TA1851.r1.5UG0012340, AeUmb.TA1851.r1.5UG0012430, AeUmb.TA1851.r1.5UG0012770, AeUmb.TA1851.r1.5UG0012930, AeUmb.TA1851.r1.5UG0013920, AeUmb.TA1851.r1.5UG0014030, AeUmb.TA1851.r1.5UG0014210, AeUmb.TA1851.r1.5UG0014330, AeUmb.TA1851.r1.5UG0014340, AeUmb.TA1851.r1.5UG0014500, AeUmb.TA1851.r1.5UG0014550, AeUmb.TA1851.r1.5UG0014700, AeUmb.TA1851.r1.5UG0014740, AeUmb.TA1851.r1.5UG0015070, AeUmb.TA1851.r1.5UG0015080, AeUmb.TA1851.r1.5UG0016360, AeUmb.TA1851.r1.5UG0016380, AeUmb.TA1851.r1.5UG0016500, AeUmb.TA1851.r1.5UG0017320, AeUmb.TA1851.r1.5UG0017360, AeUmb.TA1851.r1.5UG0017760, AeUmb.TA1851.r1.5UG0017790, AeUmb.TA1851.r1.5UG0017800, AeUmb.TA1851.r1.5UG0017890, AeUmb.TA1851.r1.5UG0018420, AeUmb.TA1851.r1.5UG0018560, AeUmb.TA1851.r1.5UG0018640, AeUmb.TA1851.r1.5UG0019210, AeUmb.TA1851.r1.5UG0019290, AeUmb.TA1851.r1.5UG0019510, AeUmb.TA1851.r1.5UG0019930, AeUmb.TA1851.r1.5UG0019940, AeUmb.TA1851.r1.5UG0020260, AeUmb.TA1851.r1.5UG0020360, AeUmb.TA1851.r1.5UG0020370, AeUmb.TA1851.r1.5UG0020620, AeUmb.TA1851.r1.5UG0021210, AeUmb.TA1851.r1.5UG0021230, AeUmb.TA1851.r1.5UG0021370, AeUmb.TA1851.r1.5UG0021480, AeUmb.TA1851.r1.5UG0021490, AeUmb.TA1851.r1.5UG0021550, AeUmb.TA1851.r1.5UG0022160, AeUmb.TA1851.r1.5UG0022230, AeUmb.TA1851.r1.5UG0022260, AeUmb.TA1851.r1.5UG0022310, AeUmb.TA1851.r1.5UG0022990, AeUmb.TA1851.r1.5UG0023160, AeUmb.TA1851.r1.5UG0023240, AeUmb.TA1851.r1.5UG0023380, AeUmb.TA1851.r1.5UG0023410, AeUmb.TA1851.r1.5UG0023420, AeUmb.TA1851.r1.5UG0023430, AeUmb.TA1851.r1.5UG0024110, AeUmb.TA1851.r1.5UG0024200, AeUmb.TA1851.r1.5UG0024240, AeUmb.TA1851.r1.5UG0024250, AeUmb.TA1851.r1.5UG0024370, AeUmb.TA1851.r1.5UG0024490, AeUmb.TA1851.r1.5UG0024650, AeUmb.TA1851.r1.5UG0025380, AeUmb.TA1851.r1.5UG0025490, AeUmb.TA1851.r1.5UG0025680, AeUmb.TA1851.r1.5UG0026070, AeUmb.TA1851.r1.5UG0026090, AeUmb.TA1851.r1.5UG0027290, AeUmb.TA1851.r1.5UG0027390, AeUmb.TA1851.r1.5UG0027460, AeUmb.TA1851.r1.5UG0027540, AeUmb.TA1851.r1.5UG0027750, AeUmb.TA1851.r1.5UG0027860, AeUmb.TA1851.r1.5UG0028880, AeUmb.TA1851.r1.5UG0028930, AeUmb.TA1851.r1.5UG0029150, AeUmb.TA1851.r1.5UG0029250, AeUmb.TA1851.r1.5UG0029270, AeUmb.TA1851.r1.5UG0029320, AeUmb.TA1851.r1.5UG0029330, AeUmb.TA1851.r1.5UG0029840, AeUmb.TA1851.r1.5UG0030520, AeUmb.TA1851.r1.5UG0030930, AeUmb.TA1851.r1.5UG0031130, AeUmb.TA1851.r1.5UG0031210, AeUmb.TA1851.r1.5UG0031220, AeUmb.TA1851.r1.5UG0031230, AeUmb.TA1851.r1.5UG0031240, AeUmb.TA1851.r1.5UG0031250, AeUmb.TA1851.r1.5UG0031960, AeUmb.TA1851.r1.5UG0032210, AeUmb.TA1851.r1.5UG0032320, AeUmb.TA1851.r1.5UG0032470, AeUmb.TA1851.r1.5UG0032540, AeUmb.TA1851.r1.5UG0032890, AeUmb.TA1851.r1.5UG0033470, AeUmb.TA1851.r1.5UG0033930, AeUmb.TA1851.r1.5UG0035550, AeUmb.TA1851.r1.5UG0035600, AeUmb.TA1851.r1.5UG0035680, AeUmb.TA1851.r1.5UG0035830, AeUmb.TA1851.r1.5UG0036880, AeUmb.TA1851.r1.5UG0037160, AeUmb.TA1851.r1.5UG0037470, AeUmb.TA1851.r1.5UG0037600, AeUmb.TA1851.r1.5UG0037990, AeUmb.TA1851.r1.5UG0038370, AeUmb.TA1851.r1.5UG0038400, AeUmb.TA1851.r1.5UG0039080, AeUmb.TA1851.r1.5UG0039500, AeUmb.TA1851.r1.5UG0039800, AeUmb.TA1851.r1.5UG0040140, AeUmb.TA1851.r1.5UG0041310, AeUmb.TA1851.r1.5UG0041460, AeUmb.TA1851.r1.5UG0041480, AeUmb.TA1851.r1.5UG0041520, AeUmb.TA1851.r1.5UG0041880, AeUmb.TA1851.r1.5UG0042220, AeUmb.TA1851.r1.5UG0042470, AeUmb.TA1851.r1.5UG0042480, AeUmb.TA1851.r1.5UG0043810, AeUmb.TA1851.r1.5UG0043850, AeUmb.TA1851.r1.5UG0043860, AeUmb.TA1851.r1.5UG0044010, AeUmb.TA1851.r1.5UG0045260, AeUmb.TA1851.r1.5UG0045310, AeUmb.TA1851.r1.5UG0045730, AeUmb.TA1851.r1.5UG0046250, AeUmb.TA1851.r1.5UG0046930, AeUmb.TA1851.r1.5UG0047160, AeUmb.TA1851.r1.5UG0047300, AeUmb.TA1851.r1.5UG0048200, AeUmb.TA1851.r1.5UG0048280, AeUmb.TA1851.r1.5UG0048480, AeUmb.TA1851.r1.5UG0048640, AeUmb.TA1851.r1.5UG0049010, AeUmb.TA1851.r1.5UG0049130, AeUmb.TA1851.r1.5UG0049140, AeUmb.TA1851.r1.5UG0049150, AeUmb.TA1851.r1.5UG0049500, AeUmb.TA1851.r1.5UG0049520, AeUmb.TA1851.r1.5UG0049650, AeUmb.TA1851.r1.5UG0049660, AeUmb.TA1851.r1.5UG0049860, AeUmb.TA1851.r1.5UG0049980, AeUmb.TA1851.r1.5UG0050440, AeUmb.TA1851.r1.5UG0051490, AeUmb.TA1851.r1.5UG0051510, AeUmb.TA1851.r1.5UG0051550, AeUmb.TA1851.r1.5UG0051640, AeUmb.TA1851.r1.5UG0051720, AeUmb.TA1851.r1.5UG0051780, AeUmb.TA1851.r1.5UG0052180, AeUmb.TA1851.r1.5UG0052250, AeUmb.TA1851.r1.5UG0052480, AeUmb.TA1851.r1.5UG0052620, AeUmb.TA1851.r1.5UG0052690, AeUmb.TA1851.r1.5UG0053160, AeUmb.TA1851.r1.5UG0053450, AeUmb.TA1851.r1.5UG0054130, AeUmb.TA1851.r1.5UG0054160, AeUmb.TA1851.r1.5UG0054460, AeUmb.TA1851.r1.5UG0054480, AeUmb.TA1851.r1.5UG0054700, AeUmb.TA1851.r1.5UG0054740, AeUmb.TA1851.r1.5UG0054840, AeUmb.TA1851.r1.6UG0000060, AeUmb.TA1851.r1.6UG0000200, AeUmb.TA1851.r1.6UG0000210, AeUmb.TA1851.r1.6UG0000320, AeUmb.TA1851.r1.6UG0000440, AeUmb.TA1851.r1.6UG0000570, AeUmb.TA1851.r1.6UG0000610, AeUmb.TA1851.r1.6UG0000880, AeUmb.TA1851.r1.6UG0000890, AeUmb.TA1851.r1.6UG0002390, AeUmb.TA1851.r1.6UG0003360, AeUmb.TA1851.r1.6UG0004030, AeUmb.TA1851.r1.6UG0004040, AeUmb.TA1851.r1.6UG0004120, AeUmb.TA1851.r1.6UG0004430, AeUmb.TA1851.r1.6UG0004480, AeUmb.TA1851.r1.6UG0004530, AeUmb.TA1851.r1.6UG0005640, AeUmb.TA1851.r1.6UG0006270, AeUmb.TA1851.r1.6UG0006410, AeUmb.TA1851.r1.6UG0006500, AeUmb.TA1851.r1.6UG0006680, AeUmb.TA1851.r1.6UG0007270, AeUmb.TA1851.r1.6UG0008620, AeUmb.TA1851.r1.6UG0009020, AeUmb.TA1851.r1.6UG0009110, AeUmb.TA1851.r1.6UG0009180, AeUmb.TA1851.r1.6UG0009260, AeUmb.TA1851.r1.6UG0009360, AeUmb.TA1851.r1.6UG0009900, AeUmb.TA1851.r1.6UG0010030, AeUmb.TA1851.r1.6UG0010220, AeUmb.TA1851.r1.6UG0010460, AeUmb.TA1851.r1.6UG0010700, AeUmb.TA1851.r1.6UG0011050, AeUmb.TA1851.r1.6UG0011190, AeUmb.TA1851.r1.6UG0011630, AeUmb.TA1851.r1.6UG0011810, AeUmb.TA1851.r1.6UG0012020, AeUmb.TA1851.r1.6UG0012080, AeUmb.TA1851.r1.6UG0012090, AeUmb.TA1851.r1.6UG0012310, AeUmb.TA1851.r1.6UG0012490, AeUmb.TA1851.r1.6UG0012520, AeUmb.TA1851.r1.6UG0012710, AeUmb.TA1851.r1.6UG0014010, AeUmb.TA1851.r1.6UG0014710, AeUmb.TA1851.r1.6UG0014720, AeUmb.TA1851.r1.6UG0014730, AeUmb.TA1851.r1.6UG0015850, AeUmb.TA1851.r1.6UG0016130, AeUmb.TA1851.r1.6UG0016550, AeUmb.TA1851.r1.6UG0017010, AeUmb.TA1851.r1.6UG0017320, AeUmb.TA1851.r1.6UG0017660, AeUmb.TA1851.r1.6UG0018210, AeUmb.TA1851.r1.6UG0019460, AeUmb.TA1851.r1.6UG0020030, AeUmb.TA1851.r1.6UG0020040, AeUmb.TA1851.r1.6UG0020770, AeUmb.TA1851.r1.6UG0021290, AeUmb.TA1851.r1.6UG0021510, AeUmb.TA1851.r1.6UG0022040, AeUmb.TA1851.r1.6UG0022170, AeUmb.TA1851.r1.6UG0022310, AeUmb.TA1851.r1.6UG0022960, AeUmb.TA1851.r1.6UG0025740, AeUmb.TA1851.r1.6UG0026550, AeUmb.TA1851.r1.6UG0027130, AeUmb.TA1851.r1.6UG0027140, AeUmb.TA1851.r1.6UG0027830, AeUmb.TA1851.r1.6UG0028000, AeUmb.TA1851.r1.6UG0028280, AeUmb.TA1851.r1.6UG0028360, AeUmb.TA1851.r1.6UG0028490, AeUmb.TA1851.r1.6UG0028940, AeUmb.TA1851.r1.6UG0029170, AeUmb.TA1851.r1.6UG0029540, AeUmb.TA1851.r1.6UG0029720, AeUmb.TA1851.r1.6UG0029730, AeUmb.TA1851.r1.6UG0030540, AeUmb.TA1851.r1.6UG0031190, AeUmb.TA1851.r1.6UG0031200, AeUmb.TA1851.r1.6UG0031210, AeUmb.TA1851.r1.6UG0031250, AeUmb.TA1851.r1.6UG0031260, AeUmb.TA1851.r1.6UG0032370, AeUmb.TA1851.r1.6UG0034890, AeUmb.TA1851.r1.6UG0035420, AeUmb.TA1851.r1.6UG0035440, AeUmb.TA1851.r1.6UG0035450, AeUmb.TA1851.r1.6UG0035460, AeUmb.TA1851.r1.6UG0035860, AeUmb.TA1851.r1.6UG0036380, AeUmb.TA1851.r1.6UG0037110, AeUmb.TA1851.r1.6UG0037540, AeUmb.TA1851.r1.6UG0038710, AeUmb.TA1851.r1.6UG0039040, AeUmb.TA1851.r1.6UG0039120, AeUmb.TA1851.r1.6UG0039310, AeUmb.TA1851.r1.6UG0039370, AeUmb.TA1851.r1.6UG0040410, AeUmb.TA1851.r1.6UG0040820, AeUmb.TA1851.r1.6UG0040860, AeUmb.TA1851.r1.6UG0041010, AeUmb.TA1851.r1.6UG0041240, AeUmb.TA1851.r1.6UG0041650, AeUmb.TA1851.r1.6UG0041680, AeUmb.TA1851.r1.6UG0041990, AeUmb.TA1851.r1.6UG0042140, AeUmb.TA1851.r1.6UG0042210, AeUmb.TA1851.r1.6UG0042490, AeUmb.TA1851.r1.6UG0043190, AeUmb.TA1851.r1.6UG0043260, AeUmb.TA1851.r1.6UG0043270, AeUmb.TA1851.r1.6UG0043310, AeUmb.TA1851.r1.6UG0043320, AeUmb.TA1851.r1.6UG0043480, AeUmb.TA1851.r1.6UG0043610, AeUmb.TA1851.r1.6UG0044560, AeUmb.TA1851.r1.6UG0044670, AeUmb.TA1851.r1.6UG0044900, AeUmb.TA1851.r1.6UG0045390, AeUmb.TA1851.r1.6UG0045450, AeUmb.TA1851.r1.6UG0045500, AeUmb.TA1851.r1.6UG0045740, AeUmb.TA1851.r1.6UG0046070, AeUmb.TA1851.r1.6UG0046660, AeUmb.TA1851.r1.6UG0047430, AeUmb.TA1851.r1.6UG0047520, AeUmb.TA1851.r1.6UG0047730, AeUmb.TA1851.r1.6UG0047740, AeUmb.TA1851.r1.6UG0047780, AeUmb.TA1851.r1.6UG0047970, AeUmb.TA1851.r1.6UG0048210, AeUmb.TA1851.r1.6UG0048390, AeUmb.TA1851.r1.6UG0048530, AeUmb.TA1851.r1.6UG0048870, AeUmb.TA1851.r1.6UG0049180, AeUmb.TA1851.r1.6UG0050210, AeUmb.TA1851.r1.6UG0050270, AeUmb.TA1851.r1.6UG0050480, AeUmb.TA1851.r1.7UG0000030, AeUmb.TA1851.r1.7UG0001030, AeUmb.TA1851.r1.7UG0001440, AeUmb.TA1851.r1.7UG0002820, AeUmb.TA1851.r1.7UG0003180, AeUmb.TA1851.r1.7UG0004320, AeUmb.TA1851.r1.7UG0004480, AeUmb.TA1851.r1.7UG0004570, AeUmb.TA1851.r1.7UG0004860, AeUmb.TA1851.r1.7UG0004870, AeUmb.TA1851.r1.7UG0004900, AeUmb.TA1851.r1.7UG0005200, AeUmb.TA1851.r1.7UG0005500, AeUmb.TA1851.r1.7UG0005720, AeUmb.TA1851.r1.7UG0006310, AeUmb.TA1851.r1.7UG0006380, AeUmb.TA1851.r1.7UG0006580, AeUmb.TA1851.r1.7UG0007050, AeUmb.TA1851.r1.7UG0007060, AeUmb.TA1851.r1.7UG0007230, AeUmb.TA1851.r1.7UG0007450, AeUmb.TA1851.r1.7UG0007840, AeUmb.TA1851.r1.7UG0008200, AeUmb.TA1851.r1.7UG0008650, AeUmb.TA1851.r1.7UG0008700, AeUmb.TA1851.r1.7UG0008770, AeUmb.TA1851.r1.7UG0009010, AeUmb.TA1851.r1.7UG0009090, AeUmb.TA1851.r1.7UG0009850, AeUmb.TA1851.r1.7UG0010040, AeUmb.TA1851.r1.7UG0010470, AeUmb.TA1851.r1.7UG0010620, AeUmb.TA1851.r1.7UG0011220, AeUmb.TA1851.r1.7UG0011310, AeUmb.TA1851.r1.7UG0011460, AeUmb.TA1851.r1.7UG0011700, AeUmb.TA1851.r1.7UG0011830, AeUmb.TA1851.r1.7UG0012640, AeUmb.TA1851.r1.7UG0013150, AeUmb.TA1851.r1.7UG0013620, AeUmb.TA1851.r1.7UG0014310, AeUmb.TA1851.r1.7UG0014520, AeUmb.TA1851.r1.7UG0014670, AeUmb.TA1851.r1.7UG0014710, AeUmb.TA1851.r1.7UG0014910, AeUmb.TA1851.r1.7UG0014950, AeUmb.TA1851.r1.7UG0015010, AeUmb.TA1851.r1.7UG0015170, AeUmb.TA1851.r1.7UG0015250, AeUmb.TA1851.r1.7UG0015380, AeUmb.TA1851.r1.7UG0015780, AeUmb.TA1851.r1.7UG0015840, AeUmb.TA1851.r1.7UG0016470, AeUmb.TA1851.r1.7UG0016660, AeUmb.TA1851.r1.7UG0016840, AeUmb.TA1851.r1.7UG0017100, AeUmb.TA1851.r1.7UG0017200, AeUmb.TA1851.r1.7UG0017630, AeUmb.TA1851.r1.7UG0017980, AeUmb.TA1851.r1.7UG0018450, AeUmb.TA1851.r1.7UG0018790, AeUmb.TA1851.r1.7UG0019020, AeUmb.TA1851.r1.7UG0019490, AeUmb.TA1851.r1.7UG0020170, AeUmb.TA1851.r1.7UG0021180, AeUmb.TA1851.r1.7UG0021240, AeUmb.TA1851.r1.7UG0021550, AeUmb.TA1851.r1.7UG0021560, AeUmb.TA1851.r1.7UG0021930, AeUmb.TA1851.r1.7UG0022010, AeUmb.TA1851.r1.7UG0022190, AeUmb.TA1851.r1.7UG0022650, AeUmb.TA1851.r1.7UG0022790, AeUmb.TA1851.r1.7UG0023350, AeUmb.TA1851.r1.7UG0023960, AeUmb.TA1851.r1.7UG0024440, AeUmb.TA1851.r1.7UG0024880, AeUmb.TA1851.r1.7UG0025130, AeUmb.TA1851.r1.7UG0025140, AeUmb.TA1851.r1.7UG0025460, AeUmb.TA1851.r1.7UG0025540, AeUmb.TA1851.r1.7UG0025800, AeUmb.TA1851.r1.7UG0025860, AeUmb.TA1851.r1.7UG0026070, AeUmb.TA1851.r1.7UG0026340, AeUmb.TA1851.r1.7UG0026870, AeUmb.TA1851.r1.7UG0027340, AeUmb.TA1851.r1.7UG0027350, AeUmb.TA1851.r1.7UG0027400, AeUmb.TA1851.r1.7UG0027590, AeUmb.TA1851.r1.7UG0027800, AeUmb.TA1851.r1.7UG0028340, AeUmb.TA1851.r1.7UG0028370, AeUmb.TA1851.r1.7UG0028850, AeUmb.TA1851.r1.7UG0029050, AeUmb.TA1851.r1.7UG0029250, AeUmb.TA1851.r1.7UG0029260, AeUmb.TA1851.r1.7UG0029460, AeUmb.TA1851.r1.7UG0030690, AeUmb.TA1851.r1.7UG0030700, AeUmb.TA1851.r1.7UG0030710, AeUmb.TA1851.r1.7UG0031230, AeUmb.TA1851.r1.7UG0031630, AeUmb.TA1851.r1.7UG0031910, AeUmb.TA1851.r1.7UG0031960, AeUmb.TA1851.r1.7UG0032530, AeUmb.TA1851.r1.7UG0032680, AeUmb.TA1851.r1.7UG0033620, AeUmb.TA1851.r1.7UG0033770, AeUmb.TA1851.r1.7UG0033880, AeUmb.TA1851.r1.7UG0033890, AeUmb.TA1851.r1.7UG0033900, AeUmb.TA1851.r1.7UG0033930, AeUmb.TA1851.r1.7UG0033940, AeUmb.TA1851.r1.7UG0034400, AeUmb.TA1851.r1.7UG0034760, AeUmb.TA1851.r1.7UG0034850, AeUmb.TA1851.r1.7UG0035250, AeUmb.TA1851.r1.7UG0035590, AeUmb.TA1851.r1.7UG0036430, AeUmb.TA1851.r1.7UG0036900, AeUmb.TA1851.r1.7UG0038260, AeUmb.TA1851.r1.7UG0038370, AeUmb.TA1851.r1.7UG0038380, AeUmb.TA1851.r1.7UG0038390, AeUmb.TA1851.r1.7UG0038400, AeUmb.TA1851.r1.7UG0038410, AeUmb.TA1851.r1.7UG0038420, AeUmb.TA1851.r1.7UG0039150, AeUmb.TA1851.r1.7UG0039160, AeUmb.TA1851.r1.7UG0039170, AeUmb.TA1851.r1.7UG0039180, AeUmb.TA1851.r1.7UG0039190, AeUmb.TA1851.r1.7UG0039200, AeUmb.TA1851.r1.7UG0039210, AeUmb.TA1851.r1.7UG0039220, AeUmb.TA1851.r1.7UG0039230, AeUmb.TA1851.r1.7UG0039240, AeUmb.TA1851.r1.7UG0039590, AeUmb.TA1851.r1.7UG0039630, AeUmb.TA1851.r1.7UG0039660, AeUmb.TA1851.r1.7UG0040470, AeUmb.TA1851.r1.7UG0040540, AeUmb.TA1851.r1.7UG0040620, AeUmb.TA1851.r1.7UG0041460, AeUmb.TA1851.r1.7UG0041470, AeUmb.TA1851.r1.7UG0041490, AeUmb.TA1851.r1.7UG0041540, AeUmb.TA1851.r1.7UG0041700, AeUmb.TA1851.r1.7UG0041810, AeUmb.TA1851.r1.7UG0041820, AeUmb.TA1851.r1.7UG0041830